A KEGG organism pathway
Organism: Xanthobacter versatilis (Prokaryotes > Bacteria > Alphaproteobacteria > Xanthobacter)
Derived from the reference map by orthology, which does not show that the pathway is active here.

## Reactions
Malonyl-CoA + Acyl-carrier protein => Malonyl-[acyl-carrier protein]. Malonyl-CoA + Acyl-carrier protein <=> CoA + Malonyl-[acyl-carrier protein] (R01626, EC 2.3.1.39). Catalysed by [acyl-carrier-protein] S-malonyltransferase: Xaut_3116.
Apo-[acyl-carrier protein] => Acyl-carrier protein. CoA + Apo-[acyl-carrier protein] <=> Adenosine 3',5'-bisphosphate + Acyl-carrier protein (R01625, EC 2.7.8.7). Catalysed by holo-[acyl-carrier protein] synthase: Xaut_3879.

## Other genes on the map
Xaut_0883: putative acyl carrier protein [K02078]
Xaut_3132: acyl carrier protein [K02078]

The pathway described above: Mycolic acid biosynthesis - Xanthobacter versatilis
KEGG pathway xau00074
Class: Metabolism > Lipid metabolism
